CTP biosynthesis via salvage pathway in Candidatus Halobonum tyrrellensis G22

Class: Pyrimidine metabolism. Proteins placed by automatic annotation (unreviewed entries).

Sub-pathway: CTP from cytidine
Step 1 of 3: uridine/cytidine kinase (EC 2.7.1.48). Genes: udk (K933_06967, V4J072)
  cytidine + ATP = CMP + ADP + H(+) [RHEA:24674]
  uridine + ATP = UMP + ADP + H(+) [RHEA:16825]
